Gluconeogenesis in Clostridium tepidiprofundi DSM 19306

Class: Carbohydrate biosynthesis. Proteins placed by automatic annotation (unreviewed entries).

Member: fructose-bisphosphatase (EC 3.1.3.11). Genes: fbp (CLTEP_23110, A0A151AWV9)
  beta-D-fructose 1,6-bisphosphate + H2O = beta-D-fructose 6-phosphate + phosphate [RHEA:11064]
Member: glucose-6-phosphate isomerase (EC 5.3.1.9). Genes: pgi (CLTEP_01200, A0A151B7V4)
  alpha-D-glucose 6-phosphate = beta-D-fructose 6-phosphate [RHEA:11816]
Member: triose-phosphate isomerase (EC 5.3.1.1). Genes: tpiA (CLTEP_13950, A0A151B444)
  D-glyceraldehyde 3-phosphate = dihydroxyacetone phosphate [RHEA:18585]
Member: phosphoenolpyruvate carboxykinase (ATP) (EC 4.1.1.49). Genes: pckA (CLTEP_13400, A0A151B4L7)
  oxaloacetate + ATP = phosphoenolpyruvate + ADP + CO2 [RHEA:18617]
Member: L-serine ammonia-lyase (EC 4.3.1.17). Genes: sdhB (CLTEP_13560, A0A151B3Z6)
  L-serine = pyruvate + NH4(+) [RHEA:19169]
